Organism: Streptomyces dioscori. Proteins placed by automatic annotation (unreviewed entries).

Sub-pathway: menaquinol from 1,4-dihydroxy-2-naphthoate
Step 2 of 2: demethylmenaquinone methyltransferase (EC 2.1.1.163). Genes: menG (C6Y14_35080, A0A2P8PXR8)
  a 2-demethylmenaquinol + S-adenosyl-L-methionine = a menaquinol + S-adenosyl-L-homocysteine + H(+) [RHEA:42640]

Not placed at a step:
Member: futalosine hydrolase (EC 3.2.2.26). Genes: mqnB (C6Y14_05470, A0A2P8QE13)
  futalosine + H2O = dehypoxanthine futalosine + hypoxanthine [RHEA:25904]
Member: aminodeoxyfutalosine synthase (EC 2.5.1.120). Genes: mqnE (C6Y14_34775, A0A2P8PXM4)
  3-[(1-carboxyvinyl)-oxy]benzoate + S-adenosyl-L-methionine + H2O = 6-amino-6-deoxyfutalosine + hydrogencarbonate + L-methionine + H(+) [RHEA:33075]
Member: cyclic dehypoxanthinyl futalosine synthase (EC 1.21.98.1). Genes: mqnC (C6Y14_35010, A0A2P8PXR0)
  dehypoxanthine futalosine + S-adenosyl-L-methionine = cyclic dehypoxanthinylfutalosinate + 5'-deoxyadenosine + L-methionine + H(+) [RHEA:33083]
Member: 5,8-dihydroxy-2-naphthoate synthase (EC 4.1.99.29). Genes: mqnD (C6Y14_05465, A0A2P8QE04)
  cyclic dehypoxanthinylfutalosinate = 1,4-dihydroxy-6-naphthoate + dihydroxyacetone [RHEA:33087]
Member: chorismate dehydratase (EC 4.2.1.151). Genes: mqnA (C6Y14_34825, A0A2P8PXM9)
  chorismate = 3-[(1-carboxyvinyl)-oxy]benzoate + H2O [RHEA:40051]

Pathway: menaquinone biosynthesis (quinol/quinone metabolism) in Streptomyces dioscori.
